Pathway: Cationic antimicrobial peptide (CAMP) resistance - Pseudarthrobacter chlorophenolicus
KEGG pathway ach01503
Organism: Pseudarthrobacter chlorophenolicus (Prokaryotes > Bacteria > Actinomycetota > Pseudarthrobacter)
Projected from a reference pathway through KEGG orthologs, so not all of it need apply to this organism.
Class: Human Diseases > Drug resistance: antimicrobial

[Genes]
Achl_3344: peptidase S1 and S6 chymotrypsin/Hap [K04771; EC 3.4.21.107]
Achl_0013: Peptidylprolyl isomerase [K03767; EC 5.2.1.8]
Achl_2334: protein of unknown function DUF470 [K14205; EC 2.3.2.3]
